EMBL GEMs Pseudarthrobacter chlorophenolicus A6: genome-scale metabolic model of Pseudarthrobacter chlorophenolicus A6
Built automatically with CarveMe from the RefSeq genome (Machado et al. 2018, PMID 30192979).

The model has 1590 reactions, 1106 metabolites and 909 genes. Metabolites by compartment: cytosol 800, extracellular space 162, periplasm 144.
The model file names no subsystems; reactions are grouped by the subsystem or pathway that their identifiers have in BiGG, VMH, KEGG or MetaCyc, so a group may be only a fragment of its pathway.

Subsystems (reactions, genes):
- Exchange and demand reactions: 162, 0
- Transport, Inner Membrane: 114, 67
- Cofactor and Prosthetic Group Biosynthesis: 112, 99
- Alternate Carbon Metabolism: 110, 113
- Cell Envelope Biosynthesis: 108, 44
- Transport: 99, 104
- Nucleotide Salvage Pathway: 83, 55
- Glycerophospholipid metabolism: 81, 13
- Transport, Outer Membrane Porin: 55, 1
- Membrane Lipid Metabolism: 51, 20
- Transport, extracellular: 46, 32
- Inorganic Ion Transport and Metabolism: 28, 13
- Arginine and proline metabolism: 26, 29
- Purine and Pyrimidine Biosynthesis: 21, 22
- Glycolysis / Gluconeogenesis: 21, 33
- Tyrosine, Tryptophan, and Phenylalanine Metabolism: 19, 27
- Valine, leucine, and isoleucine metabolism: 18, 18
- Oxidative Phosphorylation: 18, 28
- Methionine Metabolism: 16, 14
- Reactions with no subsystem: 15, 10
- Carbohydrates and related molecules: 15, 7
- Histidine metabolism: 15, 16
- Folate Metabolism: 14, 17
- Threonine and Lysine Metabolism: 13, 23
- Citric Acid Cycle: 12, 15
- Amino acids and related molecules: 11, 7
- Glycine and Serine Metabolism: 11, 18
- Pentose phosphate pathway: 11, 14
- Pyruvate metabolism: 10, 11
- Cysteine Metabolism: 9, 13
- PHAs Metabolism: 8, 1
- Anaplerotic Reactions: 8, 8
- Murein Biosynthesis: 8, 3
- 4 hydroxyphenylacetate catabolism: 7, 7
- Aromatic Compound degradation: 7, 3
- Aromatic Compounds Degradation, B Ketoadipate pathway: 7, 10
- Murein Recycling: 7, 4
- Nitrogen metabolism: 7, 7
- Transport, Outer Membrane: 6, 1
- Lipids: 6, 6
- Alanine and Aspartate Metabolism: 6, 11
- Redox Metabolism: 6, 6
- Lysine metabolism: 6, 6
- Vitamins and Cofactor Biosynthesis: 5, 5
- Sulfur metabolism: 5, 4
- Polyprenyl Metabolism: 5, 2
- Glutamate metabolism: 5, 8
- Amino Acid Metabolism: 4, 6
- Methylglyoxal Metabolism: 4, 7
- Starch and sucrose metabolism: 4, 4
- Pyrimidine metabolism: 4, 3
- Fatty Acid Metabolism: 4, 2
- Valine, leucine and isoleucine degradation: 4, 3
- Central Metabolism: 4, 9
- Galactose metabolism: 4, 2
- Glyoxylate Metabolism: 4, 6
- Glycine, serine, alanine, and threonine metabolism: 4, 3
- Xylan Metabolism: 4, 2
- Aromatic Acid Breakdown: 3, 4
- Tyrosine metabolism: 3, 2
- Fatty Acid Degradation: 3, 6
- Butanoate metabolism: 3, 3
- Nucleotide Metabolism: 3, 3
- TCA cycle: 3, 4
- Glycerolipid metabolism: 3, 5
- Fatty acid activation: 3, 4
- Fructose and mannose metabolism: 3, 2
- Membrane bioenergetics: 3, 1
- Putative Transporters: 3, 1
- Glyoxylate and dicarboxylate metabolism: 3, 5
- Fatty acid synthesis: 3, 2
- Pentose and glucuronate interconversions: 3, 2
- Propanoate metabolism: 2, 3
- Nucleotides: 2, 3
- 1 2 Propanediol Catabolism: 2, 2
- Purine metabolism: 2, 2
- Glycine, serine and threonine metabolism: 2, 5
- Aromatic Compounds Degradation, Toluene Pathway: 2, 2
- Other Amino Acid Metabolism: 2, 4
- Secondary transporters: 2, 2
- Folate biosynthesis: 2, 1
- Riboflavin metabolism: 2, 4
- Phosphate and sulfur: 2, 1
- Glucan Metabolism: 2, 1
- Channel-type facilitator: 2, 5
- Sugar Metabolism: 2, 2
- Biomass and maintenance functions: 2, 4
- Gluconeogenesis: 2, 2
- Respiration: 2, 2
- Cofactor Metabolism: 2, 2
- Benzoate degradation: 1, 1
- Urea cycle and metabolism of amino groups: 1, 1
- Aminosugars metabolism: 1, 1
- Thiamine metabolism: 1, 1
- Coenzymes and prosthetic groups: 1, 1
- IMP Biosynthesis: 1, 3
- Ubiquinone Biosynthesis: 1, 1
- Starch metabolism: 1, 1
- beta-Alanine metabolism: 1, 0
- ATP-driven transport: 1, 3
- Alternate Carbon and Nitrogen source, Amines and Polyamines Metabolism: 1, 3
- UTP/CTP de novo Synthesis: 1, 1
- Methane metabolism: 1, 2
- One carbon pool by folate: 1, 2
- Glycogen Metabolism: 1, 1
- Calvin cycle/Pentose phosphate pathway: 1, 0
- Glutathione metabolism: 1, 1
- ICIT transport: 1, 1
- Fatty acid elongation: 1, 2
- Laminarine Metabolism: 1, 1
- Photosynthesis: 1, 1
- Inositol phosphate metabolism: 1, 2
- Inositol Metabolism: 1, 2
- Nicotinate and nicotinamide metabolism: 1, 1
- Other: 1, 0
- CoA Biosynthesis: 1, 1
- Vitamin B6 metabolism: 1, 1
- Pyridoxine Metabolism: 1, 1
- Raffinose Metabolism: 1, 2
- Alternate Carbon source: 1, 1
- Oxidoreduction of electron transfer metabolites: 1, 1
- Lipopolysaccharide biosynthesis: 1, 1
- Cofactor and Prosthetic Group Metabolism: 1, 3
- Tryptophan metabolism: 1, 5
- UREA CYCLE: 1, 7

Biomass reaction Biomass reaction: 0.000215957 10-Formyltetrahydrofolate + 0.497466 L-Alanine + 0.000215957 S-Adenosyl-L-methionine + 0.286451 L-Arginine + 0.233442 L-Asparagine + 0.233442 L-Aspartate + 52.4155 ATP + 0.00504062 Calcium + 0.00504062 Chloride + 0.000557809 Coenzyme A + 9.68419e-05 Co2+ + 0.129292 CTP + 0.000686609 Cu2+ + 0.0886878 L-Cysteine + 0.0253397 DATP + 0.0261638 DCTP + 0.0261638 DGTP + 0.0253397 DTTP + 0.000215957 Flavin adenine dinucleotide oxidized + 0.00650293 Fe2+ + 0.00756142 Fe3+ + 0.254849 L-Glutamine + 0.254849 L-Glutamate + 0.59329 Glycine + 0.208303 GTP + 47.0666 H2O + 0.0917461 L-Histidine + 0.281354 L-Isoleucine + 0.189029 Potassium + 0.436303 L-Leucine + 0.332324 L-Lysine + 0.148832 L-Methionine + 0.00840103 Magnesium + 0.000215957 5,10-Methylenetetrahydrofolate + 0.000669178 Mn2+ + 9.68419e-05 Menaquinol 8 + 0.00177318 Nicotinamide adenine dinucleotide + 0.000432883 Nicotinamide adenine dinucleotide phosphate + 0.179414 L-Phenylalanine + 0.214074 L-Proline + 0.000215957 Pyridoxal 5'-phosphate + 0.000215957 Riboflavin + 0.208977 L-Serine + 0.004201 Sulfate + 0.000215957 5,6,7,8-Tetrahydrofolate + 0.000215957 Thiamine diphosphate + 0.245675 L-Threonine + 0.0550478 L-Tryptophan + 0.133541 L-Tyrosine + 0.0968419 Undecaprenyl-diphospho-N-acetylmuramoyl-(N-acetylglucosamine)-L-ala-D-glu-meso-2,6-diaminopimeloyl-D-ala-D-ala + 0.139553 UTP + 0.409798 L-Valine + 0.000330231 Zinc => 52.2462 ADP + 52.2462 H+ + 52.242 Phosphate + 0.749462 Diphosphate